Organism: Methylobacterium gnaphalii. Proteins placed by automatic annotation (unreviewed entries).

Sub-pathway: L-glutamate 5-semialdehyde from L-glutamate
Step 1 of 2: glutamate 5-kinase (EC 2.7.2.11). Genes: proB (MGN01_38310, A0A512JPU2)
  L-glutamate + ATP = L-glutamyl 5-phosphate + ADP [RHEA:14877]
Step 2 of 2: glutamate-5-semialdehyde dehydrogenase (EC 1.2.1.41). Genes: proA (MGN01_38320, A0A512JPW5)
  L-glutamate 5-semialdehyde + phosphate + NADP(+) = L-glutamyl 5-phosphate + NADPH + H(+) [RHEA:19541]

Sub-pathway: L-proline from L-glutamate 5-semialdehyde
Step 1 of 1: pyrroline-5-carboxylate reductase (EC 1.5.1.2). Genes: proC (MGN01_02370, A0A512JEN3)
  L-proline + NADP(+) = (S)-1-pyrroline-5-carboxylate + NADPH + 2 H(+) [RHEA:14109]
  L-proline + NAD(+) = (S)-1-pyrroline-5-carboxylate + NADH + 2 H(+) [RHEA:14105]

Pathway: L-proline biosynthesis (amino-acid biosynthesis) in Methylobacterium gnaphalii.
